# ABC transporters - Longicatena caecimuris
KEGG pathway lcg02010
Organism: Longicatena caecimuris (Prokaryotes > Bacteria > other Bacillota > Longicatena)
Derived from the reference map by orthology, which does not show that the pathway is active here.
Class: Environmental Information Processing > Membrane transport

The ATP-binding cassette (ABC) transporters form one of the largest known protein families, and are widespread in bacteria, archaea, and eukaryotes. They couple ATP hydrolysis to active transport of a wide variety of substrates such as ions, sugars, lipids, sterols, peptides, proteins, and drugs. The structure of a prokaryotic ABC transporter usually consists of three components; typically two integral membrane proteins each having six transmembrane segments, two peripheral proteins that bind and hydrolyze ATP, and a periplasmic (or lipoprotein) substrate-binding protein. Many of the genes for the three components form operons as in fact observed in many bacterial and archaeal genomes. On the other hand, in a typical eukaryotic ABC transporter, the membrane spanning protein and the ATP-binding protein are fused, forming a multi-domain protein with the membrane-spanning domain (MSD) and the nucleotide-binding domain (NBD).

Interactions and regulation (reference wiring, genes placed by orthology):
  Key: -> activation, -| inhibition, => induced expression, =| repressed expression, --- binding, -+- dissociation, ..> indirect effect, -/- lost interaction, ... state change.
  Orthophosphate is linked to the complex of pstB + L3BBH23_14910 [pstA] + pstC + pstS2 (relation type not given)
  Teichoic acid is linked to the complex of tagH + tagG (relation type not given)
  Spermidine/Putrescine is linked to the complex of L3BBH23_20050 [potA] + potB + potCD (relation type not given)
  Fe3+ is linked to the complex of L3BBH23_09570 [afuC] + afuB + L3BBH23_09560 [afuA] (relation type not given)
  L-Arginine/L-Lysine/L-Histidine is linked to the complex of L3BBH23_15000 [artQ] + L3BBH23_14990 [artR] (relation type not given)
  Ciprofloxacin/Norfloxacin/Moxifloxacin is linked to the complex of L3BBH23_19170 [fluoroquinolone transport system ATP-binding protein] + L3BBH23_19160 [fluoroquinolone transport system permease protein] + L3BBH23_19150 [fluoroquinolone transport system permease protein] (relation type not given)
  Maltose/Maltodextrin is linked to L3BBH23_22530 [msmX] (relation type not given)
  Betaine/Choline/L-Proline is linked to the complex of L3BBH23_05130 [opuA] + L3BBH23_05120 [opuC] (relation type not given)
  Galactose oligosaccharide/Cyclomaltodextrin/Maltodextrin is linked to L3BBH23_22530 [msmX] (relation type not given)
  L-Lysine is linked to the complex of L3BBH23_18960 [lysY] + L3BBH23_18970 [lysX2] + L3BBH23_18980 [lysX1] (relation type not given)
  L-Valine/L-Leucine/L-Isoleucine is linked to the complex of L3BBH23_27010 [livF] + livG + L3BBH23_27030 [livM] + livB + livA (relation type not given)
  Bacitracin is linked to the complex of L3BBH23_28550 [braD] + ABC-MSD (relation type not given)
  Melibiose/Raffinose/Isomaltotriose is linked to L3BBH23_22530 [msmX] (relation type not given)
  Mannitol/D-Sorbitol is linked to L3BBH23_22530 [msmX] (relation type not given)
  D-Methionine is linked to the complex of metN1 + L3BBH23_17150 [metI] + metQ2 (relation type not given)
  Sucrose/Maltose/alpha,alpha-Trehalose is linked to L3BBH23_22530 [msmX] (relation type not given)
  N-Acetyl-D-glucosamine is linked to the complex of L3BBH23_22560 [ngcG] + yurN + L3BBH23_22580 [ngcE] (relation type not given)
  Cellobiose is linked to L3BBH23_22530 [msmX] (relation type not given)
  alpha-1,5-L-Arabinobiose/alpha-1,5-L-Arabinotriose/alpha-1,5-L-Arabinotetraose is linked to L3BBH23_22530 [msmX] (relation type not given)
  Chitobiose is linked to L3BBH23_22530 [msmX] (relation type not given)
  D-Glucose/D-Mannose is linked to L3BBH23_22530 [msmX] (relation type not given)
  Adenosine/Inosine/Uridine is linked to the complex of L3BBH23_15740 [bmpA] + yufQ + L3BBH23_15730 [nupA] + yufP (relation type not given)
  Zinc cation is linked to L3BBH23_16940 [znuA] (relation type not given)
  AI-2/D-Ribose/D-Xylose is linked to rbsB (relation type not given)
  Biotin is linked to bioY (relation type not given)
  Biotin is linked to the complex of ecfT/L3BBH23_04540 [ecfT] + ecfA1 + bioY + ecfA2 (relation type not given)

Genes:
  L3BBH23_09560: hypothetical protein [K02012]
  afuB (L3BBH23_09580): phosphonate ABC transporter permease [K02011]
  L3BBH23_09570: hypothetical protein [K02010; EC 7.2.2.7]
  potCD (L3BBH23_20030): spermidine/putrescine ABC transporter permease [K11069, K11070]
  potB (L3BBH23_20040): ABC transporter permease [K11071]
  L3BBH23_20050: hypothetical protein [K11072; EC 7.6.2.11]
  L3BBH23_05120: glycine/betaine ABC transporter substrate-binding protein [K05845, K05846]
  L3BBH23_05130: glycine/betaine ABC transporter ATP-binding protein [K05847; EC 7.6.2.9]
  L3BBH23_22530: ABC transporter ATP-binding protein [K10112; EC 7.5.2.-]
  L3BBH23_22580: sugar ABC transporter substrate-binding protein [K10200]
  yurN (L3BBH23_22570): putative ABC transporter permease protein YurN [K10201]
  L3BBH23_22560: sugar ABC transporter permease [K10202]
  L3BBH23_15740: BMP family ABC transporter substrate-binding protein [K07335]
  yufP (L3BBH23_15720): putative ABC transporter permease protein YufP [K23535]
  yufQ (L3BBH23_15710): putative ABC transporter permease protein YufQ [K23536]
  L3BBH23_15730: heme ABC transporter ATP-binding protein [K23537]
  rbsB (L3BBH23_05350): ribose ABC transporter substrate-binding protein [K10439]
  pstS2 (L3BBH23_14930): phosphate-binding protein PstS 2 [K02040]
  pstC (L3BBH23_14920): phosphate transport system permease protein [K02037]
  L3BBH23_14910: hypothetical protein [K02038]
  pstB (L3BBH23_14900): phosphate import ATP-binding protein PstB [K02036; EC 7.3.2.1]
  L3BBH23_15000: ABC transporter permease subunit [K17077, K23059]
  L3BBH23_14990: peptide ABC transporter ATP-binding protein [K23060; EC 7.4.2.1]
  L3BBH23_18980: hypothetical protein [K17073]
  L3BBH23_18970: amino acid ABC transporter substrate-binding protein [K17074]
  L3BBH23_18960: peptide ABC transporter ATP-binding protein [K17076]
  livA (L3BBH23_27050): branched-chain amino acid ABC transporter substrate-binding protein [K01999]
  livB (L3BBH23_27040): branched-chain amino acid ABC transporter permease [K01997]
  L3BBH23_27030: ABC transporter [K01998]
  livG (L3BBH23_27020): ABC transporter ATP-binding protein [K01995]
  L3BBH23_27010: ABC transporter ATP-binding protein [K01996]
  metQ2 (L3BBH23_17140): lipoprotein [K02073]
  L3BBH23_17150: ABC transporter permease [K02072]
  metN1 (L3BBH23_17160): methionine import ATP-binding protein MetN 1 [K02071]
  L3BBH23_16940: adhesin [K09815]
  bioY (L3BBH23_21620): biotin transporter BioY [K03523]
  L3BBH23_04540: membrane protein [K16785]
  ecfT (L3BBH23_03620): energy-coupling factor transporter transmembrane protein EcfT [K16785]
  ecfA1 (L3BBH23_03600): energy-coupling factor transporter ATP-binding protein EcfA1 [K16786; EC 7.-.-.-]
  ecfA2 (L3BBH23_03610): energy-coupling factor transporter ATP-binding protein EcfA2 [K16787; EC 7.-.-.-]
  tagG (L3BBH23_26610): teichoic acid translocation permease protein TagG [K09692]
  tagH (L3BBH23_26600): teichoic acids export ABC transporter ATP-binding subunit TagH [K09693; EC 7.5.2.4]
  L3BBH23_19150: ABC transporter permease [K16905]
  L3BBH23_19160: ABC transporter permease [K16906]
  L3BBH23_19170: ABC transporter ATP-binding protein [K16907; EC 7.6.2.-]
  L3BBH23_21070: hypothetical protein [K16916]
  L3BBH23_21080: ATP-binding cassette domain-containing protein [K16917]
  ABC-MSD (L3BBH23_28540): ABC transporter permease [K19084]
  L3BBH23_28550: ABC transporter ATP-binding protein [K19083]
  ftsX_2 (L3BBH23_26720): cell division protein FtsX [K09811]
  ftsX_3 (L3BBH23_26750): cell division protein FtsX [K09811]
  ftsX_1 (L3BBH23_05770): cell division protein FtsX [K09811]
  ftsE_1 (L3BBH23_26730): putative cell-division ATP-binding protein [K09812]
  ftsE_2 (L3BBH23_26760): cell division ATP-binding protein FtsE [K09812]
  L3BBH23_02540: hypothetical protein [K16919]
  L3BBH23_02530: ABC transporter ATP-binding protein [K16921]
  L3BBH23_04560: ABC transporter ATP-binding protein [K14698; EC 7.-.-.-]
  L3BBH23_04570: multidrug ABC transporter ATP-binding protein [K14699; EC 7.-.-.-]
  L3BBH23_23350: multidrug ABC transporter ATP-binding protein [K18887]
  L3BBH23_18130: ABC transporter [K18887]
  L3BBH23_00380: hypothetical protein [K18887]
  L3BBH23_05660: ABC transporter [K18887]
  L3BBH23_23340: ABC transporter [K18888]
  L3BBH23_18120: ABC transporter [K18888]
  L3BBH23_00370: ABC transporter [K18888]
  L3BBH23_05670: ABC transporter [K18888]

Compounds on the reference map, across all species:
Orthophosphate; L-Glutamate; D-Glucose; Heme; Manganese; Glycine; Zinc cation; L-Alanine; L-Lysine; L-Aspartate; Glutathione; Sulfate; L-Arginine; L-Glutamine; L-Serine; Copper; L-Ornithine; L-Phenylalanine; Urea; Nitrite; Sucrose; sn-Glycerol 3-phosphate; D-Fructose; Oligopeptide; Dipeptide; Choline; Glycerol; Biotin; D-Ribose; L-Leucine; Putrescine; L-Histidine; myo-Inositol; N-Acetyl-D-glucosamine; L-Proline; L-Amino acid; D-Mannose; Cobalt ion; D-Xylose; L-Valine; Cellobiose; L-Threonine; Maltose; Adenosine; Lactose; Nitrate; Taurine; Riboflavin; L-Arabinose; HCO3-; Nickel; Inosine; Uridine; Spermidine; Thiosulfate; Deoxyguanosine; D-Galacturonate; Lipopolysaccharide; Thiamine; Xylitol; Guanosine; Mannitol; L-Isoleucine; 5-Aminolevulinate; Pectate; Cytidine; Carnitine; L-Cystine; Raffinose; Erythritol; Deoxyuridine; Deoxyadenosine; Betaine; D-Sorbitol; D-Methionine; Phospholipid; Deoxycytidine; Choline sulfate; Cyclomaltodextrin; alpha,alpha-Trehalose; Orthophosphoric monoester; Hydroxyproline; Inositol 1-phosphate; 4-Trimethylammoniobutanoate; 4-Amino-5-hydroxymethyl-2-methylpyrimidine; Sodium cation; Cyanate; D-Allose; Phthalate; Xylobiose; Bacitracin; Chitobiose; Nopaline; D-Rhamnose; Xanthosine; Lipoprotein; Maltotriose; Maltodextrin; Oleandomycin; Isomaltotriose; Digalacturonate; 2-Aminoethylphosphonate; Galactose oligosaccharide; Methyl beta-D-galactoside; (E)-4-(Trimethylammonio)but-2-enoate; Octopine; Ciprofloxacin; Melibiose; Deoxyinosine; Vitamin B12; Fe(III)hydroxamate; Fe(III)dicitrate; Fe-enterobactin; Molybdate; Norfloxacin; Capsular polysaccharide; Lipo-oligosaccharide; Teichoic acid; Hemine; Sparfloxacin; Moxifloxacin; Polymyxin B; Colistin sulfate; Fe2+; Fe3+; Alkanesulfonate; Coelichelin; AI-2; Mannopine; Nickel(2+); N-Formyl-4-amino-5-aminomethyl-2-methylpyrimidine; alpha-1,5-L-Arabinobiose; alpha-1,5-L-Arabinotriose; alpha-1,5-L-Arabinotetraose; Aldotetraouronic acid; Tungstate; D-Galactofuranose; S-Methyl-L-cysteine; Maltotetraose
